L-homocysteine biosynthesis in Flavobacterium sufflavum

Class: Amino-acid biosynthesis. Proteins placed by automatic annotation (unreviewed entries).

Sub-pathway: L-homocysteine from S-adenosyl-L-homocysteine
Step 1 of 1: adenosylhomocysteinase (EC 3.13.2.1). Genes: ahcY (EOD40_04175, A0A437L088)
  S-adenosyl-L-homocysteine + H2O = L-homocysteine + adenosine [RHEA:21708]
